Pyridoxal 5'-phosphate biosynthesis in Nocardioides humilatus

Class: Cofactor biosynthesis. Proteins placed by automatic annotation (unreviewed entries).

Member: pyridoxal 5'-phosphate synthase (glutamine hydrolyzing) (EC 4.3.3.6). Genes: pdxS (F0U44_21890, A0A5B1L5A5)
  aldehydo-D-ribose 5-phosphate + D-glyceraldehyde 3-phosphate + L-glutamine = pyridoxal 5'-phosphate + L-glutamate + phosphate + 3 H2O + H(+) [RHEA:31507]
Member: pyridoxal 5'-phosphate synthase (glutamine hydrolyzing) (EC 4.3.3.6); glutaminase (EC 3.5.1.2). Genes: pdxT (F0U44_21855, A0A5B1L402)
  aldehydo-D-ribose 5-phosphate + D-glyceraldehyde 3-phosphate + L-glutamine = pyridoxal 5'-phosphate + L-glutamate + phosphate + 3 H2O + H(+) [RHEA:31507]
  L-glutamine + H2O = L-glutamate + NH4(+) [RHEA:15889]
